Organism: Lactuca sativa
Source: MapMan bin assignment (PLAZA 5.0)

Genes assigned to this bin (1):
- Lsat_1_v5_gn_8_85240

MapMan bin: Protein homeostasis > ubiquitin-proteasome system > ubiquitin-fold protein deconjugation > RUB deconjugation > COP9 signalosome complex > component CSN2
Identifier: 19.2.3.3.1.2
Parent bin: Protein homeostasis > ubiquitin-proteasome system > ubiquitin-fold protein deconjugation > RUB deconjugation > COP9 signalosome complex
